Organism: Amphritea japonica ATCC BAA-1530. Proteins placed by automatic annotation (unreviewed entries).

Sub-pathway: 2-amino-4-hydroxy-6-hydroxymethyl-7,8-dihydropteridine diphosphate from 7,8-dihydroneopterin triphosphate
Step 3 of 4: dihydroneopterin aldolase (EC 4.1.2.25); 7,8-dihydroneopterin epimerase (EC 5.1.99.8). Genes: folB (AMJAP_0637, A0A7R6P9V0)
  7,8-dihydroneopterin = 6-hydroxymethyl-7,8-dihydropterin + glycolaldehyde [RHEA:10540]
  7,8-dihydroneopterin = 7,8-dihydromonapterin [RHEA:45328]

Sub-pathway: 7,8-dihydrofolate from 2-amino-4-hydroxy-6-hydroxymethyl-7,8-dihydropteridine diphosphate and 4-aminobenzoate
Step 1 of 2: dihydropteroate synthase (EC 2.5.1.15). Genes: folP (AMJAP_3122, A0A7R6SUI9)
  (7,8-dihydropterin-6-yl)methyl diphosphate + 4-aminobenzoate = 7,8-dihydropteroate + diphosphate [RHEA:19949]
Step 2 of 2: tetrahydrofolate synthase (EC 6.3.2.17); dihydrofolate synthase (EC 6.3.2.12). Genes: folC (AMJAP_1789, A0A7R6PN21)
  (6S)-5,6,7,8-tetrahydrofolyl-(gamma-L-Glu)(n) + L-glutamate + ATP = (6S)-5,6,7,8-tetrahydrofolyl-(gamma-L-Glu)(n+1) + ADP + phosphate + H(+) [RHEA:10580]
  7,8-dihydropteroate + L-glutamate + ATP = 7,8-dihydrofolate + ADP + phosphate + H(+) [RHEA:23584]
  (6R)-5,10-methylenetetrahydrofolyl-(gamma-L-Glu)(n) + L-glutamate + ATP = (6R)-5,10-methylenetetrahydrofolyl-(gamma-L-Glu)(n+1) + ADP + phosphate + H(+) [RHEA:51912]
  10-formyltetrahydrofolyl-(gamma-L-Glu)(n) + L-glutamate + ATP = 10-formyltetrahydrofolyl-(gamma-L-Glu)(n+1) + ADP + phosphate + H(+) [RHEA:51904]

Sub-pathway: 5,6,7,8-tetrahydrofolate from 7,8-dihydrofolate
Step 1 of 1: dihydrofolate reductase (EC 1.5.1.3). Genes: folA (AMJAP_3217, A0A7R6PD32)
  (6S)-5,6,7,8-tetrahydrofolate + NADP(+) = 7,8-dihydrofolate + NADPH + H(+) [RHEA:15009]

Not placed at a step:
Other members. Genes: AMJAP_0638 (A0A7R6P882), AMJAP_3100 (A0A7R6STV2)

Pathway: tetrahydrofolate biosynthesis (cofactor biosynthesis) in Amphritea japonica ATCC BAA-1530.
